One subsystem of EMBL GEMs Geoalkalibacter subterraneus Red1, a genome-scale metabolic model of Geoalkalibacter subterraneus Red1: 4 reactions and 4 genes.
The model file names no subsystems; reactions are grouped by the subsystem or pathway that their identifiers have in BiGG, VMH, KEGG or MetaCyc, so a group may be only a fragment of its pathway.

- Adenosine 5'-phosphosulfate + Reduced thioredoxin => AMP + 2 H+ + Sulfite + Oxidized thioredoxin in the cytosol. Adenosine 5'-phosphosulfate reductase; (EC 1.8.4.10), encoded by WP_040199037.1.
- 8 H+ + Sulfite + 3 Ferredoxin (reduced form 4:2) => 3 H2O + Hydrogen sulfide + 3 Ferredoxin (oxidized form 4:2) in the cytosol. Sulfite reductase (ferredoxin dependent), encoded by WP_040199035.1 or (WP_040199237.1 and WP_040200431.1).
- 2 Reduced glutathione + Thiosulfate <=> Oxidized glutathione + Hydrogen sulfide + Sulfite in the cytosol. Thiosulfate Reductase (EC 2.8.1.3), no gene assigned.
- 5 H+ + 3 Nicotinamide adenine dinucleotide phosphate - reduced + Sulfite => 3 H2O + Hydrogen sulfide + 3 Nicotinamide adenine dinucleotide phosphate in the cytosol. Sulfite reductase (NADPH2) (EC 1.8.1.2), encoded by WP_040199237.1 and WP_040200431.1.

Subsystem: Sulfur metabolism